Phenylalanine metabolism in Malassezia globosa (strain ATCC MYA-4612 / CBS 7966)
Subsystem of Path2Models BMID000000141859, a genome-scale metabolic model of Malassezia globosa (strain ATCC MYA-4612 / CBS 7966). It holds 7 reactions and 6 genes.
The model assigns no subsystems; reactions are grouped by the KEGG pathway of their KEGG reaction, so a group may be only a fragment of its pathway. Arrows are two-way because the pipeline did not curate directions.

1. L-phenylalanine carboxy-lyase (phenylethylamine-forming) (MNXR4257_i), EC 4.1.1.28, 4.1.1.53
   H(+) + L-phenylalanine <=> CO(2) + phenylethylamine  (intracellular)
   Genes: MGL_3372
   KEGG R00699

2. L-Phenylalanine:2-oxoglutarate aminotransferase (MNXR32168_i), EC 2.6.1.1, 2.6.1.24, 2.6.1.42, 2.6.1.5, 2.6.1.57, 2.6.1.58, 2.6.1.60, 2.6.1.7, 2.6.1.9
   2-oxoglutarate + L-phenylalanine <=> keto-phenylpyruvate + L-glutamate  (intracellular)
   Genes: MGL_3232 or MGL_0869 or MGL_3528
   KEGG R00694

3. L-phenylalanine:NAD+ oxidoreductase (deaminating) (MNXR7121_i), EC 1.4.1.20, 1.4.1.9
   H2O + NAD(+) + L-phenylalanine <=> H(+) + NADH(2-) + NH4(+) + keto-phenylpyruvate  (intracellular)
   Genes: MGL_0869 or MGL_3232 or MGL_3528
   KEGG R00688

4. (S)-3-hydroxyacyl-CoA:NAD+ oxidoreductase (MNXR60328_i), EC 1.1.1.157, 1.1.1.35
   H(+) + NADH(2-) + 3-oxoadipyl-CoA(5-) <=> 3-hydroxyadipyl-CoA + NAD(+)  (intracellular)
   Genes: MGL_2947
   KEGG R06941

5. 2-phenylacetamide amidohydrolase (MNXR706_i), EC 3.5.1.4
   H(+) + H2O + 2-phenylacetamide <=> H(+) + NH4(+) + phenylacetate  (intracellular)
   Genes: MGL_3569
   KEGG R02540

6. L-Phenylalanine:oxygen oxidoreductase (deaminating) (MNXR10200_i), EC 1.4.3.2
   H2O + dioxygen + L-phenylalanine <=> NH4(+) + keto-phenylpyruvate + hydrogen peroxide  (intracellular)
   Genes: MGL_0869 or MGL_3232 or MGL_3528
   KEGG R00689

7. L-phenylalanine:pyruvate aminotransferase (MNXR8072_i), EC 2.6.1.58
   pyruvate + L-phenylalanine <=> keto-phenylpyruvate + L-alanine zwitterion  (intracellular)
   Genes: MGL_0869 or MGL_3232 or MGL_3528
   KEGG R00692

Genes: MGL_3372, MGL_3232, MGL_0869, MGL_3528, MGL_3569, MGL_2947